Phosphatidylethanolamine biosynthesis in Algoriphagus boseongensis

Class: Phospholipid metabolism. Proteins placed by automatic annotation (unreviewed entries).

Sub-pathway: phosphatidylethanolamine from CDP-diacylglycerol
Step 2 of 2: phosphatidylserine decarboxylase (EC 4.1.1.65). Genes: psd (DFQ04_2151, A0A4R6T9E0)
  a 1,2-diacyl-sn-glycero-3-phospho-L-serine + H(+) = a 1,2-diacyl-sn-glycero-3-phosphoethanolamine + CO2 [RHEA:20828]
